A KEGG organism pathway
Organism: Clostridium manihotivorum (Prokaryotes > Bacteria > Clostridia > Clostridium)
Derived from the reference map by orthology, which does not show that the pathway is active here.

## Reactions
Sulfate <=> Adenylyl sulfate. ATP + Sulfate <=> Diphosphate + Adenylyl sulfate (R00529, EC 2.7.7.4). Catalysed by bifunctional enzyme CysN/CysC: C1I91_02195; sulfate adenylyltransferase subunit 2: C1I91_02190.
Adenylyl sulfate => 3'-Phosphoadenylyl sulfate. ATP + Adenylyl sulfate <=> ADP + 3'-Phosphoadenylyl sulfate (R00509, EC 2.7.1.25). Catalysed by adenylylsulfate kinase: cysC (C1I91_02160); bifunctional enzyme CysN/CysC: C1I91_02195.
Sulfite <=> Hydrogen sulfide. Hydrogen sulfide + 3 NADP+ + 3 H2O <=> Sulfite + 3 NADPH + 3 H+ (R00858, EC 1.8.1.2). Catalysed by anaerobic sulfite reductase subunit C: asrC (C1I91_22360); anaerobic sulfite reductase subunit B: C1I91_22365.
Adenylyl sulfate <=> Sulfite. AMP + Sulfite + FAD <=> Adenylyl sulfate + FADH2 (R08553, EC 1.8.99.2). Catalysed by adenylylsulfate reductase, subunit A: C1I91_02180; adenylylsulfate reductase, subunit B: C1I91_02185.
3'-Phosphoadenylyl sulfate => Adenylyl sulfate. 3'-Phosphoadenylyl sulfate + H2O <=> Adenylyl sulfate + Orthophosphate (R00508, EC 3.1.3.7). Catalysed by bifunctional oligoribonuclease and PAP phosphatase NrnA: C1I91_17030.
Sulfite <=> Hydrogen sulfide. Sulfite + 3 NADH + 3 H+ <=> Hydrogen sulfide + 3 NAD+ + 3 H2O (R10146). Catalysed by anaerobic sulfite reductase subunit C: asrC; anaerobic sulfite reductase subunit B: C1I91_22365.

## Other genes on the map
C1I91_02165: sulfate ABC transporter substrate-binding protein [K15553]
C1I91_02175: sulfate ABC transporter permease [K15554]
C1I91_02170: nitrate/sulfonate/bicarbonate ABC transporter ATP-binding protein [K15555; EC 7.6.2.14]
C1I91_22370: anaerobic sulfite reductase subunit

This pathway is Sulfur metabolism - Clostridium manihotivorum.
KEGG pathway cmah00920
Class: Metabolism > Energy metabolism

Sulfur is an essential element for life and the metabolism of organic sulfur compounds plays an important role in the global sulfur cycle. Sulfur occurs in various oxidation states ranging from +6 in sulfate to -2 in sulfide (H2S). Sulfate reduction can occur in both an energy consuming assimilatory pathway and an energy producing dissimilatory pathway. The assimilatory pathway, which is found in a wide range of organisms, produces reduced sulfur compounds for the biosynthesis of S-containing amino acids and does not lead to direct excretion of sulfide. In the dissimilatory pathway, which is restricted to obligatory anaerobic bacterial and archaeal lineages, sulfate (or sulfur) is the terminal electron acceptor of the respiratory chain producing large quantities of inorganic sulfide. Both pathways start from the activation of sulfate by reaction with ATP to form adenylyl sulfate (APS). In the assimilatory pathway APS is converted to 3'-phosphoadenylyl sulfate (PAPS) and then reduced to sulfite, and sulfite is further reduced to sulfide by the assimilatory sulfite reductase. In the dissimilatory pathway APS is directly reduced to sulfite, and sulfite is further reduced to sulfide by the dissimilatory sulfite reductase. The capacity for oxidation of sulfur is quite widespread among bacteria and archaea, comprising phototrophs and chemolithoautotrophs. The SOX (sulfur-oxidation) system is a well-known sulfur oxidation pathway and is found in both photosynthetic and non-photosynthetic sulfur-oxidizing bacteria. Green sulfur bacteria and purple sulfur bacteria carry out anoxygenic photosynthesis with reduced sulfur compounds such as sulfide and elemental sulfur, as well as thiosulfate (in some species with the SOX system), as the electron donor for photoautotrophic growth. In some chemolithoautotrophic sulfur oxidizers (such as Thiobacillus denitrificans), it has been suggested that dissimilatory sulfur reduction enzymes operate in the reverse direction, forming a sulfur oxidation pathway from sulfite to APS and then to sulfate.

## Modules complete in this genome
Cysteine biosynthesis, serine => cysteine (M00021)
